MapMan bin: Chromatin organisation > post-translational histone modification > histone lysine methylation > class-I histone methyltransferase activities > PRC2 histone methylation complex > VRN/FIS/EMF core subcomplexes > component FIE
Species: Trochodendron aralioides
Database: MapMan bin assignment (PLAZA 5.0)
Identifier: 12.3.3.2.1.1.2
Parent bin: Chromatin organisation > post-translational histone modification > histone lysine methylation > class-I histone methyltransferase activities > PRC2 histone methylation complex > VRN/FIS/EMF core subcomplexes

Genes assigned to this bin (1):
- TAR624G0412
